# RNA degradation - Microbacterium oleivorans
KEGG pathway moo03018
Organism: Microbacterium oleivorans (Prokaryotes > Bacteria > Actinomycetota > Microbacterium)
Derived from the reference map by orthology, which does not show that the pathway is active here.
Class: Genetic Information Processing > Folding, sorting and degradation

## Genes
* rng (BWL13_01181): Ribonuclease G [K08300; EC 3.1.26.12]
* eno (BWL13_01784): Enolase [K01689; EC 4.2.1.11]
* pnp (BWL13_00914): Polyribonucleotide nucleotidyltransferase [K00962; EC 2.7.7.8]
* deaD_2 (BWL13_00670): ATP-dependent RNA helicase DeaD [K05592; EC 5.6.2.7]
* recQ_1 (BWL13_00185): ATP-dependent DNA helicase RecQ [K03654; EC 5.6.2.4]
* recQ_2 (BWL13_00511): ATP-dependent DNA helicase RecQ [K03654; EC 5.6.2.4]
* rho (BWL13_02098): Transcription termination factor Rho [K03628]
* rnj (BWL13_00928): Ribonuclease J [K12574; EC 3.1.-.-]
* dnaK (BWL13_02717): Chaperone protein DnaK [K04043]
* groL1 (BWL13_02041): 60 kDa chaperonin 1 [K04077; EC 5.6.1.7]
* ppk (BWL13_00860): Polyphosphate kinase [K00937; EC 2.7.4.1]
* cca (BWL13_02930): CCA-adding enzyme [K00970; EC 2.7.7.19]
